2-deoxy-D-ribose 1-phosphate degradation in Rosistilla ulvae

Class: Carbohydrate degradation. Proteins placed by automatic annotation (unreviewed entries).

Sub-pathway: D-glyceraldehyde 3-phosphate and acetaldehyde from 2-deoxy-alpha-D-ribose 1-phosphate
Step 2 of 2: deoxyribose-phosphate aldolase (EC 4.1.2.4). Genes: deoC2 (EC9_28300, A0A517M1E6)
  2-deoxy-D-ribose 5-phosphate = D-glyceraldehyde 3-phosphate + acetaldehyde [RHEA:12821]
